MapMan bin: RNA processing > messenger ribonucleoprotein particle (mRNP) > stress granule > TSN ribonuclease
Species: Chondrus crispus
Database: MapMan bin assignment (Mercator4 X4, Ensembl Plants 39)
Identifier: 16.9.3.1
Parent bin: RNA processing > messenger ribonucleoprotein particle (mRNP) > stress granule

Genes assigned to this bin (1):
- CHC_T00007835001 (hypothetical protein)
